Nucleotide Metabolism in Leucobacter sp.
Subsystem of Leucobacter sp. isolate H4 (Dengtongchu/Genome-metabolic-model), a genome-scale metabolic model of Leucobacter sp.. It holds 7 reactions and 4 genes.
The model file names no subsystems; reactions are grouped by the subsystem or pathway that their identifiers have in BiGG, VMH, KEGG or MetaCyc, so a group may be only a fragment of its pathway.

- AMP + Inorganic triphosphate <=> ADP + Diphosphate in the cytosol. Adenylate kinase (Inorganic triphosphate) (EC 2.7.4.3), encoded by XPP27871_1. MetaNetX MNXR95451.
- ATP + Ammonium + UTP => ADP + CTP + 2 H+ + Phosphate in the cytosol. CTP synthase  NH3 (EC 6.3.4.2), encoded by XPP26596_1. Rhea 16597, 16598; KEGG R00571; MetaNetX MNXR96944.
- ATP + Deoxyribose => 2-Deoxy-D-ribose 5-phosphate + ADP + H+ in the cytosol. Deoxyribokinase, no gene assigned.
- ATP + L-Glutamate + TRNA (Glu) => AMP + L-Glutamyl-tRNA(Glu) + Diphosphate in the cytosol. Glutamyl-tRNA synthetase, encoded by XPP26209_1.
- 5-Methylcytosine + H2O + H+ => Ammonium + Thymine in the cytosol. 5-Methylcytosine aminohydrolase (EC 3.5.4.1), encoded by XPP27895_1. Rhea 30759, 30760; KEGG R01411; MetaNetX MNXR101425.
- DTTP + NAD+ <=> DTDP + NADP+ + H+ in the cytosol. NAD kinase dTTP, no gene assigned.
- Deoxyinosine + Phosphate <=> 2-Deoxy-D-ribose 1-phosphate + Hypoxanthine in the cytosol. Purine-nucleoside phosphorylase (Deoxyinosine), no gene assigned.

Genes: XPP27871_1, XPP26596_1, XPP26209_1, XPP27895_1